Organism: Zea mays
Source: MapMan bin assignment (MapMan store resource 537)

Clade-I delta-8 desaturase (3):
LOC100191970, LOC100279397, LOC103651619

MapMan bin: Lipid metabolism > sphingolipid metabolism > sphingolipid desaturation
Identifier: 5.4.2
Parent bin: Lipid metabolism > sphingolipid metabolism
Child terms with annotated genes: Lipid metabolism > sphingolipid metabolism > sphingolipid desaturation > clade-I delta-8 sphingolipid desaturase (SLD) (3)
